MapMan bin: Lipid metabolism > fatty acid biosynthesis > fatty acid desaturation > delta-7/delta-9 fatty acid desaturase (FAD5/ADS)
Species: Zostera marina
Database: MapMan bin assignment (PLAZA 5.0)
Identifier: 5.1.7.5
Parent bin: Lipid metabolism > fatty acid biosynthesis > fatty acid desaturation

Genes assigned to this bin (1):
- Zosma06g10840
